MapMan bin: Protein modification > acetylation > NatC N-terminal acetylase complex > auxiliary component NAA35
Species: Marchantia polymorpha
Database: MapMan bin assignment (MapMan store resource 538)
Identifier: 18.2.3.2
Parent bin: Protein modification > acetylation > NatC N-terminal acetylase complex

Genes assigned to this bin (1):
- mapoly0005s0239
